Organism: Kluyvera genomosp. 2. Proteins placed by automatic annotation (unreviewed entries).

Sub-pathway: GDP-L-fucose from GDP-alpha-D-mannose
Step 2 of 2: GDP-L-fucose synthase (EC 1.1.1.271). Genes: fcl (C8256_19200, A0A2T2XYD2)
  GDP-beta-L-fucose + NADP(+) = GDP-4-dehydro-alpha-D-rhamnose + NADPH + H(+) [RHEA:18885]

Pathway: GDP-L-fucose biosynthesis via de novo pathway (nucleotide-sugar biosynthesis) in Kluyvera genomosp. 2.
